Protein modification > lipidation > Cys-linked prenylation > farnesyl-L-cysteine lyase (FLCY)
Medicago truncatula, MapMan bin assignment (PLAZA 5.0)

Identifier: 18.3.2.2
Parent bin: Protein modification > lipidation > Cys-linked prenylation

Genes assigned to this bin (1):
- Medtr3g096675
